Organism: Streptomyces violaceus subsp. violarus. Proteins placed by automatic annotation (unreviewed entries).

Sub-pathway: sn-glycerol 3-phosphate from glycerol
Step 1 of 1: glycerol kinase (EC 2.7.1.30). Genes: glpK (FHS41_006088, A0A7W4ZVT5), glpK (FHS41_006363, A0A7W5F4J2)
  glycerol + ATP = sn-glycerol 3-phosphate + ADP + H(+) [RHEA:21644]

Pathway: glycerol degradation via glycerol kinase pathway (polyol metabolism) in Streptomyces violaceus subsp. violarus.
